Ubiquinone biosynthesis in Xylona heveae TC161

Class: Cofactor biosynthesis. Proteins placed by automatic annotation (unreviewed entries).

Member: 2-methoxy-6-polyprenyl-1,4-benzoquinol methylase (EC 2.1.1.201). Genes: COQ5 (L228DRAFT_212807, A0A165FK37)
  a 2-methoxy-6-(all-trans-polyprenyl)benzene-1,4-diol + S-adenosyl-L-methionine = a 5-methoxy-2-methyl-3-(all-trans-polyprenyl)benzene-1,4-diol + S-adenosyl-L-homocysteine + H(+) [RHEA:28286]
Member: 3-demethylubiquinol 3-O-methyltransferase (EC 2.1.1.64); polyprenyldihydroxybenzoate methyltransferase (EC 2.1.1.114). Genes: COQ3 (L228DRAFT_258419, A0A165IHT3)
  a 3-demethylubiquinol + S-adenosyl-L-methionine = a ubiquinol + S-adenosyl-L-homocysteine + H(+) [RHEA:44380]
  a 3-demethylubiquinone + S-adenosyl-L-methionine = a ubiquinone + S-adenosyl-L-homocysteine [RHEA:81215]
  a 3,4-dihydroxy-5-(all-trans-polyprenyl)benzoate + S-adenosyl-L-methionine = a 4-hydroxy-3-methoxy-5-(all-trans-polyprenyl)benzoate + S-adenosyl-L-homocysteine + H(+) [RHEA:44452]
Member: 4-hydroxybenzoate polyprenyltransferase (EC 2.5.1.39). Genes: L228DRAFT_282543 (A0A161TP37)
  an all-trans-polyprenyl diphosphate + 4-hydroxybenzoate = a 4-hydroxy-3-(all-trans-polyprenyl)benzoate + diphosphate [RHEA:44504]
Member: 3-demethoxyubiquinol 3-hydroxylase (EC 1.14.99.60). Genes: COQ7 (L228DRAFT_53169, A0A164ZFY2)
  a 5-methoxy-2-methyl-3-(all-trans-polyprenyl)benzene-1,4-diol + AH2 + O2 = a 3-demethylubiquinol + A + H2O [RHEA:50908]
Member: 4-hydroxy-3-methoxy-5-polyprenylbenzoate decarboxylase (EC 4.1.1.130). Genes: COQ4 (L228DRAFT_209881, A0A165HAJ4)
  a 4-hydroxy-3-methoxy-5-(all-trans-polyprenyl)benzoate + H(+) = a 2-methoxy-6-(all-trans-polyprenyl)phenol + CO2 [RHEA:81179]
Member: 2-methoxy-6-polyprenylphenol 4-hydroxylase (EC 1.14.15.46); 4-hydroxy-3-polyprenylbenzoate 5-hydroxylase (EC 1.14.15.45). Genes: COQ6 (L228DRAFT_213933, A0A165AE09)
  a 2-methoxy-6-(all-trans-polyprenyl)phenol + 2 reduced [2Fe-2S]-[ferredoxin] + O2 + 2 H(+) = a 2-methoxy-6-(all-trans-polyprenyl)benzene-1,4-diol + 2 oxidized [2Fe-2S]-[ferredoxin] + H2O [RHEA:81183]
  a 4-hydroxy-3-(all-trans-polyprenyl)benzoate + 2 reduced [2Fe-2S]-[ferredoxin] + O2 + 2 H(+) = a 3,4-dihydroxy-5-(all-trans-polyprenyl)benzoate + 2 oxidized [2Fe-2S]-[ferredoxin] + H2O [RHEA:81195]
Other members. Genes: L228DRAFT_161605 (A0A165G808), L228DRAFT_248604 (A0A165G813)
